Regulon: L484_019276 targets (part 2 of 2)
Species: Morus notabilis
Database: PlantRegMap
Method: promoter motif matches that lie in conserved elements or pass the FunTFBS conservation filter

Targets with a motif in a conserved element, continued:
L484_006256 L484_006321 L484_006344 L484_006372 L484_006389 L484_006393 L484_006407 L484_006408 L484_006410 L484_006420 L484_006444 L484_006469 L484_006486 L484_006493 L484_006506 L484_006536 L484_006546 L484_006553 L484_006567 L484_006582 L484_006586 L484_006604 L484_006606 L484_006626 L484_006646
L484_006661 L484_006662 L484_006678 L484_006692 L484_006706 L484_006707 L484_006731 L484_006735 L484_006744 L484_006772 L484_006781 L484_006785 L484_006812 L484_006819 L484_006823 L484_006825 L484_006836 L484_006846 L484_006871 L484_006875 L484_006879 L484_006886 L484_006905 L484_006906 L484_006909
L484_006911 L484_006924 L484_006928 L484_006946 L484_006991 L484_007007 L484_007070 L484_007074 L484_007082 L484_007118 L484_007135 L484_007137 L484_007139 L484_007141 L484_007153 L484_007156 L484_007158 L484_007178 L484_007199 L484_007208 L484_007211 L484_007212 L484_007230 L484_007231 L484_007238
L484_007239 L484_007249 L484_007261 L484_007296 L484_007317 L484_007332 L484_007333 L484_007350 L484_007368 L484_007389 L484_007395 L484_007401 L484_007410 L484_007426 L484_007435 L484_007436 L484_007454 L484_007467 L484_007502 L484_007520 L484_007526 L484_007531 L484_007562 L484_007586 L484_007643
L484_007645 L484_007654 L484_007666 L484_007675 L484_007676 L484_007686 L484_007687 L484_007706 L484_007716 L484_007729 L484_007736 L484_007737 L484_007738 L484_007753 L484_007772 L484_007774 L484_007778 L484_007795 L484_007809 L484_007810 L484_007815 L484_007826 L484_007829 L484_007836 L484_007876
L484_007880 L484_007889 L484_007898 L484_007907 L484_007943 L484_007945 L484_007958 L484_007964 L484_007970 L484_008001 L484_008002 L484_008003 L484_008011 L484_008017 L484_008033 L484_008037 L484_008038 L484_008040 L484_008044 L484_008054 L484_008056 L484_008097 L484_008098 L484_008140 L484_008165
L484_008171 L484_008192 L484_008204 L484_008234 L484_008241 L484_008279 L484_008312 L484_008313 L484_008325 L484_008331 L484_008378 L484_008390 L484_008394 L484_008400 L484_008410 L484_008419 L484_008431 L484_008447 L484_008451 L484_008470 L484_008477 L484_008495 L484_008500 L484_008508 L484_008522
L484_008549 L484_008550 L484_008567 L484_008574 L484_008590 L484_008592 L484_008599 L484_008603 L484_008604 L484_008606 L484_008625 L484_008626 L484_008631 L484_008634 L484_008640 L484_008668 L484_008671 L484_008676 L484_008687 L484_008700 L484_008701 L484_008717 L484_008750 L484_008759 L484_008772
L484_008795 L484_008805 L484_008807 L484_008822 L484_008824 L484_008838 L484_008851 L484_008858 L484_008864 L484_008870 L484_008876 L484_008879 L484_008903 L484_008910 L484_008934 L484_008954 L484_008958 L484_009039 L484_009043 L484_009074 L484_009101 L484_009127 L484_009132 L484_009150 L484_009152
L484_009155 L484_009167 L484_009170 L484_009250 L484_009281 L484_009290 L484_009294 L484_009309 L484_009313 L484_009332 L484_009352 L484_009363 L484_009375 L484_009376 L484_009385 L484_009394 L484_009401 L484_009403 L484_009404 L484_009405 L484_009423 L484_009424 L484_009437 L484_009439 L484_009446
L484_009455 L484_009467 L484_009480 L484_009499 L484_009509 L484_009514 L484_009517 L484_009518 L484_009519 L484_009535 L484_009539 L484_009573 L484_009574 L484_009577 L484_009580 L484_009598 L484_009600 L484_009608 L484_009610 L484_009611 L484_009630 L484_009636 L484_009648 L484_009670 L484_009675
L484_009715 L484_009725 L484_009734 L484_009735 L484_009746 L484_009757 L484_009770 L484_009771 L484_009780 L484_009803 L484_009824 L484_009827 L484_009874 L484_009892 L484_009911 L484_009932 L484_009955 L484_009984 L484_010000 L484_010009 L484_010012 L484_010018 L484_010025 L484_010035 L484_010036
L484_010037 L484_010061 L484_010065 L484_010077 L484_010089 L484_010093 L484_010094 L484_010111 L484_010138 L484_010191 L484_010197 L484_010203 L484_010205 L484_010225 L484_010236 L484_010246 L484_010247 L484_010253 L484_010268 L484_010269 L484_010270 L484_010274 L484_010277 L484_010280 L484_010285
L484_010300 L484_010329 L484_010345 L484_010355 L484_010365 L484_010372 L484_010382 L484_010392 L484_010400 L484_010434 L484_010462 L484_010487 L484_010495 L484_010496 L484_010507 L484_010520 L484_010522 L484_010524 L484_010527 L484_010536 L484_010554 L484_010574 L484_010580 L484_010594 L484_010599
L484_010627 L484_010632 L484_010633 L484_010641 L484_010644 L484_010654 L484_010658 L484_010665 L484_010670 L484_010691 L484_010702 L484_010707 L484_010712 L484_010715 L484_010748 L484_010752 L484_010763 L484_010774 L484_010775 L484_010779 L484_010786 L484_010794 L484_010820 L484_010852 L484_010854
L484_010883 L484_010901 L484_010903 L484_010905 L484_010949 L484_010965 L484_010972 L484_010976 L484_010998 L484_011007 L484_011020 L484_011031 L484_011042 L484_011054 L484_011062 L484_011096 L484_011100 L484_011127 L484_011152 L484_011153 L484_011169 L484_011178 L484_011183 L484_011186 L484_011213
L484_011236 L484_011237 L484_011257 L484_011263 L484_011267 L484_011273 L484_011274 L484_011288 L484_011300 L484_011316 L484_011321 L484_011333 L484_011339 L484_011350 L484_011351 L484_011354 L484_011356 L484_011357 L484_011361 L484_011362 L484_011372 L484_011402 L484_011406 L484_011437 L484_011440
L484_011441 L484_011454 L484_011489 L484_011515 L484_011542 L484_011550 L484_011556 L484_011626 L484_011637 L484_011640 L484_011641 L484_011664 L484_011672 L484_011673 L484_011695 L484_011697 L484_011727 L484_011741 L484_011765 L484_011779 L484_011800 L484_011805 L484_011816 L484_011817 L484_011822
L484_011841 L484_011851 L484_011860 L484_011867 L484_011877 L484_011901 L484_011967 L484_011971 L484_011980 L484_011986 L484_012008 L484_012015 L484_012020 L484_012023 L484_012025 L484_012050 L484_012065 L484_012066 L484_012076 L484_012079 L484_012094 L484_012096 L484_012102 L484_012108 L484_012111
L484_012112 L484_012116 L484_012137 L484_012152 L484_012166 L484_012168 L484_012169 L484_012170 L484_012188 L484_012225 L484_012233 L484_012237 L484_012249 L484_012251 L484_012285 L484_012293 L484_012304 L484_012358 L484_012363 L484_012365 L484_012410 L484_012424 L484_012442 L484_012444 L484_012454
L484_012469 L484_012472 L484_012526 L484_012565 L484_012567 L484_012569 L484_012591 L484_012619 L484_012620 L484_012621 L484_012624 L484_012634 L484_012640 L484_012655 L484_012679 L484_012692 L484_012699 L484_012706 L484_012711 L484_012725 L484_012740 L484_012742 L484_012746 L484_012782 L484_012791
L484_012793 L484_012833 L484_012842 L484_012843 L484_012846 L484_012847 L484_012848 L484_012859 L484_012883 L484_012895 L484_012901 L484_012906 L484_012908 L484_012928 L484_012946 L484_012952 L484_012958 L484_012962 L484_012964 L484_012993 L484_012995 L484_012998 L484_013016 L484_013018 L484_013024
L484_013031 L484_013042 L484_013048 L484_013052 L484_013056 L484_013061 L484_013062 L484_013067 L484_013089 L484_013120 L484_013138 L484_013158 L484_013159 L484_013183 L484_013201 L484_013202 L484_013215 L484_013217 L484_013228 L484_013229 L484_013233 L484_013245 L484_013250 L484_013262 L484_013266
L484_013281 L484_013284 L484_013303 L484_013337 L484_013360 L484_013362 L484_013363 L484_013367 L484_013369 L484_013373 L484_013391 L484_013400 L484_013401 L484_013417 L484_013423 L484_013447 L484_013452 L484_013461 L484_013469 L484_013487 L484_013505 L484_013516 L484_013517 L484_013519 L484_013522
L484_013535 L484_013539 L484_013573 L484_013586 L484_013616 L484_013620 L484_013633 L484_013644 L484_013647 L484_013695 L484_013726 L484_013730 L484_013742 L484_013770 L484_013774 L484_013789 L484_013824 L484_013841 L484_013850 L484_013861 L484_013872 L484_013873 L484_013893 L484_013950 L484_013954
L484_013994 L484_014011 L484_014026 L484_014048 L484_014052 L484_014060 L484_014065 L484_014073 L484_014078 L484_014085 L484_014089 L484_014104 L484_014113 L484_014115 L484_014137 L484_014139 L484_014153 L484_014160 L484_014180 L484_014194 L484_014216 L484_014218 L484_014225 L484_014238 L484_014240
L484_014256 L484_014262 L484_014280 L484_014282 L484_014289 L484_014308 L484_014317 L484_014320 L484_014354 L484_014374 L484_014398 L484_014409 L484_014416 L484_014418 L484_014459 L484_014465 L484_014467 L484_014482 L484_014483 L484_014488 L484_014489 L484_014494 L484_014498 L484_014499 L484_014502
L484_014515 L484_014541 L484_014546 L484_014571 L484_014580 L484_014586 L484_014587 L484_014628 L484_014637 L484_014646 L484_014665 L484_014675 L484_014713 L484_014754 L484_014757 L484_014766 L484_014772 L484_014815 L484_014846 L484_014854 L484_014864 L484_014915 L484_014923 L484_014950 L484_014953
L484_014990 L484_014991 L484_014994 L484_014998 L484_015010 L484_015019 L484_015020 L484_015035 L484_015046 L484_015053 L484_015067 L484_015102 L484_015130 L484_015141 L484_015149 L484_015154 L484_015156 L484_015157 L484_015170 L484_015171 L484_015178 L484_015183 L484_015194 L484_015196 L484_015203
L484_015204 L484_015208 L484_015216 L484_015219 L484_015222 L484_015227 L484_015230 L484_015250 L484_015259 L484_015285 L484_015289 L484_015295 L484_015303 L484_015304 L484_015310 L484_015315 L484_015316 L484_015318 L484_015334 L484_015357 L484_015359 L484_015366 L484_015370 L484_015377 L484_015413
L484_015414 L484_015415 L484_015420 L484_015442 L484_015446 L484_015454 L484_015455 L484_015457 L484_015469 L484_015485 L484_015486 L484_015502 L484_015515 L484_015555 L484_015562 L484_015565 L484_015570 L484_015576 L484_015578 L484_015587 L484_015600 L484_015616 L484_015623 L484_015651 L484_015664
L484_015705 L484_015706 L484_015719 L484_015732 L484_015758 L484_015762 L484_015766 L484_015771 L484_015776 L484_015777 L484_015783 L484_015818 L484_015822 L484_015824 L484_015829 L484_015830 L484_015835 L484_015839 L484_015840 L484_015844 L484_015853 L484_015854 L484_015855 L484_015871 L484_015873
L484_015885 L484_015887 L484_015888 L484_015901 L484_015928 L484_015938 L484_015956 L484_015966 L484_015967 L484_015972 L484_015990 L484_016028 L484_016032 L484_016038 L484_016040 L484_016049 L484_016082 L484_016090 L484_016107 L484_016110 L484_016150 L484_016232 L484_016233 L484_016238 L484_016253
L484_016257 L484_016259 L484_016270 L484_016282 L484_016283 L484_016300 L484_016301 L484_016328 L484_016329 L484_016330 L484_016333 L484_016360 L484_016377 L484_016420 L484_016424 L484_016447 L484_016451 L484_016488 L484_016491 L484_016506 L484_016508 L484_016515 L484_016517 L484_016522 L484_016536
L484_016537 L484_016546 L484_016549 L484_016575 L484_016622 L484_016640 L484_016657 L484_016658 L484_016660 L484_016665 L484_016678 L484_016680 L484_016697 L484_016699 L484_016706 L484_016716 L484_016717 L484_016728 L484_016745 L484_016757 L484_016763 L484_016770 L484_016782 L484_016787 L484_016847
L484_016872 L484_016875 L484_016888 L484_016902 L484_016908 L484_016910 L484_016915 L484_016920 L484_016921 L484_016922 L484_016937 L484_016939 L484_016978 L484_016992 L484_017006 L484_017013 L484_017015 L484_017027 L484_017046 L484_017050 L484_017065 L484_017076 L484_017078 L484_017105 L484_017113
L484_017126 L484_017127 L484_017130 L484_017154 L484_017160 L484_017178 L484_017206 L484_017223 L484_017235 L484_017236 L484_017237 L484_017246 L484_017260 L484_017269 L484_017281 L484_017290 L484_017315 L484_017330 L484_017346 L484_017348 L484_017354 L484_017358 L484_017360 L484_017365 L484_017368
L484_017378 L484_017385 L484_017387 L484_017390 L484_017392 L484_017394 L484_017400 L484_017412 L484_017441 L484_017442 L484_017454 L484_017468 L484_017474 L484_017477 L484_017478 L484_017494 L484_017495 L484_017510 L484_017512 L484_017515 L484_017524 L484_017528 L484_017551 L484_017553 L484_017565
L484_017593 L484_017596 L484_017608 L484_017616 L484_017636 L484_017652 L484_017657 L484_017662 L484_017669 L484_017691 L484_017695 L484_017703 L484_017710 L484_017726 L484_017735 L484_017746 L484_017748 L484_017770 L484_017771 L484_017799 L484_017810 L484_017812 L484_017814 L484_017815 L484_017829
L484_017840 L484_017863 L484_017867 L484_017874 L484_017875 L484_017960 L484_017964 L484_017990 L484_017995 L484_018014 L484_018016 L484_018024 L484_018032 L484_018041 L484_018042 L484_018073 L484_018074 L484_018082 L484_018096 L484_018100 L484_018112 L484_018113 L484_018127 L484_018133 L484_018143
L484_018147 L484_018150 L484_018161 L484_018171 L484_018176 L484_018180 L484_018202 L484_018208 L484_018209 L484_018222 L484_018223 L484_018235 L484_018244 L484_018272 L484_018290 L484_018316 L484_018331 L484_018347 L484_018353 L484_018360 L484_018370 L484_018373 L484_018375 L484_018377 L484_018379
L484_018387 L484_018402 L484_018405 L484_018413 L484_018443 L484_018444 L484_018459 L484_018462 L484_018465 L484_018477 L484_018520 L484_018571 L484_018586 L484_018601 L484_018608 L484_018610 L484_018616 L484_018625 L484_018647 L484_018654 L484_018660 L484_018665 L484_018670 L484_018676 L484_018677
L484_018688 L484_018697 L484_018716 L484_018784 L484_018807 L484_018814 L484_018819 L484_018832 L484_018842 L484_018844 L484_018852 L484_018868 L484_018871 L484_018880 L484_018888 L484_018894 L484_018936 L484_018949 L484_018954 L484_018966 L484_018976 L484_018979 L484_018981 L484_018982 L484_018986
L484_018988 L484_018995 L484_019003 L484_019027 L484_019030 L484_019031 L484_019038 L484_019046 L484_019048 L484_019053 L484_019058 L484_019087 L484_019094 L484_019114 L484_019117 L484_019132 L484_019146 L484_019147 L484_019164 L484_019195 L484_019211 L484_019217 L484_019239 L484_019247 L484_019258
L484_019260 L484_019267 L484_019273 L484_019283 L484_019288 L484_019291 L484_019297 L484_019306 L484_019319 L484_019336 L484_019338 L484_019347 L484_019352 L484_019373 L484_019402 L484_019410 L484_019442 L484_019447 L484_019454 L484_019486 L484_019494 L484_019507 L484_019509 L484_019511 L484_019521
L484_019528 L484_019540 L484_019541 L484_019547 L484_019572 L484_019595 L484_019612 L484_019622 L484_019623 L484_019631 L484_019642 L484_019647 L484_019677 L484_019680 L484_019687 L484_019699 L484_019736 L484_019738 L484_019775 L484_019785 L484_019790 L484_019802 L484_019814 L484_019855 L484_019865
L484_019888 L484_019893 L484_019907 L484_019911 L484_019912 L484_019931 L484_019942 L484_019955 L484_019956 L484_019962 L484_019976 L484_019980 L484_019994 L484_020002 L484_020003 L484_020005 L484_020017 L484_020018 L484_020027 L484_020030 L484_020051 L484_020063 L484_020075 L484_020081 L484_020110
L484_020130 L484_020131 L484_020148 L484_020151 L484_020152 L484_020161 L484_020163 L484_020164 L484_020165 L484_020178 L484_020179 L484_020183 L484_020204 L484_020216 L484_020277 L484_020302 L484_020303 L484_020320 L484_020341 L484_020372 L484_020375 L484_020387 L484_020388 L484_020402 L484_020410
L484_020412 L484_020413 L484_020423 L484_020437 L484_020440 L484_020464 L484_020472 L484_020487 L484_020488 L484_020508 L484_020520 L484_020521 L484_020523 L484_020557 L484_020584 L484_020619 L484_020628 L484_020635 L484_020636 L484_020652 L484_020653 L484_020661 L484_020664 L484_020680 L484_020682
L484_020715 L484_020726 L484_020728 L484_020760 L484_020769 L484_020784 L484_020804 L484_020808 L484_020821 L484_020828 L484_020832 L484_020860 L484_020882 L484_020883 L484_020885 L484_020908 L484_020921 L484_020922 L484_020923 L484_020935 L484_020954 L484_020955 L484_020958 L484_020968 L484_020994
L484_020995 L484_021024 L484_021026 L484_021034 L484_021041 L484_021047 L484_021059 L484_021081 L484_021094 L484_021119 L484_021133 L484_021161 L484_021169 L484_021170 L484_021173 L484_021175 L484_021185 L484_021212 L484_021215 L484_021255 L484_021276 L484_021280 L484_021281 L484_021283 L484_021288
L484_021300 L484_021305 L484_021311 L484_021326 L484_021328 L484_021366 L484_021370 L484_021372 L484_021378 L484_021381 L484_021387 L484_021391 L484_021396 L484_021404 L484_021415 L484_021419 L484_021455 L484_021467 L484_021468 L484_021470 L484_021484 L484_021494 L484_021507 L484_021519 L484_021523
L484_021556 L484_021561 L484_021585 L484_021595 L484_021596 L484_021597 L484_021607 L484_021608 L484_021630 L484_021634 L484_021640 L484_021645 L484_021647 L484_021653 L484_021666 L484_021718 L484_021721 L484_021726 L484_021734 L484_021738 L484_021766 L484_021769 L484_021772 L484_021776 L484_021777
L484_021782 L484_021798 L484_021805 L484_021818 L484_021832 L484_021840 L484_021854 L484_021866 L484_021880 L484_021896 L484_021925 L484_021974 L484_021990 L484_022019 L484_022030 L484_022033 L484_022042 L484_022047 L484_022049 L484_022054 L484_022065 L484_022069 L484_022075 L484_022079 L484_022080
L484_022111 L484_022115 L484_022116 L484_022120 L484_022122 L484_022131 L484_022132 L484_022150 L484_022156 L484_022158 L484_022168 L484_022173 L484_022180 L484_022202 L484_022204 L484_022207 L484_022216 L484_022217 L484_022218 L484_022219 L484_022225 L484_022249 L484_022255 L484_022256 L484_022270
L484_022286 L484_022293 L484_022304 L484_022311 L484_022312 L484_022317 L484_022326 L484_022327 L484_022334 L484_022344 L484_022345 L484_022380 L484_022390 L484_022418 L484_022424 L484_022425 L484_022439 L484_022444 L484_022446 L484_022447 L484_022467 L484_022469 L484_022485 L484_022494 L484_022507
L484_022527 L484_022535 L484_022546 L484_022548 L484_022558 L484_022559 L484_022564 L484_022570 L484_022576 L484_022580 L484_022611 L484_022613 L484_022642 L484_022643 L484_022679 L484_022698 L484_022738 L484_022740 L484_022753 L484_022779 L484_022780 L484_022804 L484_022838 L484_022869 L484_022898
L484_022906 L484_022911 L484_022919 L484_022924 L484_022937 L484_022943 L484_022996 L484_023022 L484_023030 L484_023051 L484_023068 L484_023091 L484_023142 L484_023150 L484_023162 L484_023170 L484_023171 L484_023196 L484_023199 L484_023220 L484_023231 L484_023277 L484_023286 L484_023290 L484_023303
L484_023315 L484_023337 L484_023363 L484_023373 L484_023377 L484_023378 L484_023391 L484_023396 L484_023423 L484_023424 L484_023425 L484_023427 L484_023447 L484_023448 L484_023449 L484_023450 L484_023455 L484_023460 L484_023461 L484_023467 L484_023472 L484_023474 L484_023486 L484_023509 L484_023512
L484_023516 L484_023523 L484_023525 L484_023537 L484_023542 L484_023552 L484_023560 L484_023561 L484_023569 L484_023572 L484_023580 L484_023585 L484_023588 L484_023603 L484_023614 L484_023629 L484_023633 L484_023634 L484_023641 L484_023655 L484_023676 L484_023679 L484_023696 L484_023701 L484_023715
L484_023719 L484_023725 L484_023749 L484_023760 L484_023770 L484_023771 L484_023799 L484_023808 L484_023822 L484_023836 L484_023845 L484_023846 L484_023857 L484_023878 L484_023894 L484_023898 L484_023903 L484_023922 L484_023977 L484_023998 L484_024005 L484_024008 L484_024021 L484_024025 L484_024030
L484_024039 L484_024041 L484_024043 L484_024064 L484_024066 L484_024074 L484_024076 L484_024078 L484_024083 L484_024086 L484_024087 L484_024096 L484_024101 L484_024112 L484_024118 L484_024119 L484_024137 L484_024150 L484_024152 L484_024154 L484_024175 L484_024189 L484_024194 L484_024223 L484_024237
L484_024245 L484_024249 L484_024265 L484_024290 L484_024305 L484_024311 L484_024370 L484_024371 L484_024373 L484_024378 L484_024380 L484_024382 L484_024385 L484_024387 L484_024394 L484_024399 L484_024422 L484_024430 L484_024482 L484_024517 L484_024520 L484_024539 L484_024542 L484_024544 L484_024559
L484_024567 L484_024576 L484_024593 L484_024597 L484_024617 L484_024633 L484_024637 L484_024639 L484_024669 L484_024673 L484_024677 L484_024699 L484_024700 L484_024731 L484_024734 L484_024742 L484_024757 L484_024767 L484_024778 L484_024781 L484_024794 L484_024795 L484_024803 L484_024821 L484_024823
L484_024841 L484_024876 L484_024881 L484_024891 L484_024904 L484_024949 L484_024954 L484_024956 L484_024959 L484_024969 L484_024974 L484_024982 L484_024995 L484_025011 L484_025013 L484_025047 L484_025067 L484_025076 L484_025078 L484_025080 L484_025086 L484_025089 L484_025092 L484_025098 L484_025105
L484_025113 L484_025120 L484_025124 L484_025129 L484_025133 L484_025135 L484_025147 L484_025169 L484_025173 L484_025174 L484_025175 L484_025179 L484_025198 L484_025208 L484_025210 L484_025226 L484_025243 L484_025260 L484_025273 L484_025277 L484_025286 L484_025288 L484_025289 L484_025292 L484_025300
L484_025321 L484_025327 L484_025355 L484_025389 L484_025404 L484_025415 L484_025429 L484_025446 L484_025454 L484_025462 L484_025466 L484_025490 L484_025504 L484_025514 L484_025535 L484_025542 L484_025556 L484_025577 L484_025580 L484_025583 L484_025591 L484_025612 L484_025618 L484_025643 L484_025652
L484_025672 L484_025673 L484_025681 L484_025691 L484_025698 L484_025702 L484_025722 L484_025754 L484_025755 L484_025772 L484_025773 L484_025777 L484_025801 L484_025810 L484_025829 L484_025854 L484_025855 L484_025856 L484_025867 L484_025877 L484_025885 L484_025916 L484_025971 L484_025985 L484_025996
L484_026007 L484_026015 L484_026027 L484_026028 L484_026035 L484_026038 L484_026040 L484_026042 L484_026081 L484_026089 L484_026099 L484_026103 L484_026110 L484_026111 L484_026136 L484_026141 L484_026149 L484_026152 L484_026169 L484_026193 L484_026198 L484_026203 L484_026208 L484_026215 L484_026226
L484_026231 L484_026239 L484_026243 L484_026277 L484_026303 L484_026334 L484_026359 L484_026364 L484_026372 L484_026380 L484_026387 L484_026394 L484_026405 L484_026451 L484_026453 L484_026475 L484_026482 L484_026500 L484_026509 L484_026529 L484_026530 L484_026533 L484_026547 L484_026550 L484_026563
L484_026578 L484_026582 L484_026602 L484_026604 L484_026624 L484_026625 L484_026634 L484_026653 L484_026661 L484_026679 L484_026701 L484_026708 L484_026711 L484_026718 L484_026722 L484_026729 L484_026743 L484_026748 L484_026761 L484_026762 L484_026791 L484_026794 L484_026802 L484_026809 L484_026846
L484_026852 L484_026870 L484_026892 L484_026896 L484_026907 L484_026914 L484_026919 L484_026932 L484_026948 L484_026968 L484_026980 L484_027003 L484_027028 L484_027029 L484_027037 L484_027043 L484_027044 L484_027048 L484_027058 L484_027110 L484_027112 L484_027113 L484_027128 L484_027130 L484_027140
L484_027158 L484_027166 L484_027188 L484_027190 L484_027193 L484_027235 L484_027246 L484_027251 L484_027264 L484_027280 L484_027281 L484_027286 L484_027294 L484_027298 L484_027306 L484_027327 L484_027346 L484_027359 L484_027365 L484_027371 L484_027388 L484_027412 L484_027413 L484_027416 L484_027426
L484_027434 L484_027443 L484_027450 L484_027452 L484_027468 L484_027471 L484_027476 L484_027494 L484_027495 L484_027519 L484_027520 L484_027526 L484_027537 L484_027570 L484_027578 L484_027583 L484_027632 L484_027633 L484_027671 L484_027686 L484_027689 L484_027701 L484_027702 L484_027713 L484_027714
L484_027716 L484_027718 L484_027727 L484_027735 L484_027749 L484_027763 L484_027767 L484_027770 L484_027781 L484_027789 L484_027807 L484_027809 L484_027821 L484_027824 L484_027828 L484_027845 L484_027849 L484_027861 L484_027871 L484_027873 L484_027884 L484_027903 L484_027931 L484_027952 L484_028032
L484_028071 L484_028073 L484_028087 L484_028096 Protein Putative Serine Serine/threonine-protein Superoxide
